Organism: Sisymbrium irio
Source: PlantRegMap
Method: promoter motif matches that lie in conserved elements or pass the FunTFBS conservation filter

Targets with a functional binding site (FunTFBS) (15):
676739316, 676736688, 676768136, 676793228, 676764604, 676794472, 676730116, 676751610, 676787990, 676747138, 676755970, 676750336, 676765062, 676740190, 676734644

Targets with a motif in a conserved element (68):
676709412, 676714124, 676715064, 676719174, 676720790, 676721374, 676723266, 676723280, 676724716, 676725266, 676726178, 676726618, 676726906, 676733128, 676733452, 676734616, 676734728, 676734780, 676735544, 676738270, 676738720, 676739640, 676740470, 676742116, 676743142,
676743326, 676743880, 676744076, 676744108, 676744670, 676745768, 676746066, 676746080, 676746128, 676749082, 676749932, 676750638, 676752150, 676752734, 676752834, 676753528, 676754574, 676757880, 676758420, 676759520, 676759600, 676762194, 676762526, 676762668, 676762890,
676763222, 676764584, 676764700, 676766280, 676769568, 676771776, 676772162, 676775128, 676777850, 676781398, 676783552, 676784214, 676785690, 676788980, 676789082, 676789360, 676789720, 676790486

Regulon: 676717998 targets
